# Amino acid metabolism > degradation > proline

Organism: Secale cereale
Source: MapMan bin assignment (PLAZA 5.0)

Amino acid metabolism > degradation > proline > proline dehydrogenase (1):
- GWHGASIY002732

Amino acid metabolism > degradation > proline > delta-1-pyrroline-5-carboxylate dehydrogenase (1):
GWHGASIY004564

Identifier: 4.2.3
Parent bin: Amino acid metabolism > degradation
Child terms with annotated genes: Amino acid metabolism > degradation > proline > proline dehydrogenase (1); Amino acid metabolism > degradation > proline > delta-1-pyrroline-5-carboxylate dehydrogenase (1)
